# spermatogenic failure 25

Organism: Mus musculus
Source: Rat Genome Database disease ontology annotations
Evidence codes: ISO sequence orthology

A spermatogenic failure characterized by maturation arrest at the primary spermatocyte stage resulting in severe oligozoospermia or azoospermia, small testes, and infertility that has material basis in homozygous or compound heterozygous mutation in the TEX15 gene on chromosome 8p12.

Genes annotated directly (1):
- Tex15 (testis expressed gene 15 meiosis and synapsis associated): ISO from OMIM; ISO from ClinVar PMID:25741868

Identifier: DOID:0111920
Synonyms: SPGF25
Parent terms: is a autosomal recessive disease; is a spermatogenic failure
